Trehalose biosynthesis in Draconibacterium sediminis

Class: Glycan biosynthesis. Proteins placed by automatic annotation (unreviewed entries).

Member: alpha,alpha-trehalose-phosphate synthase (UDP-forming) (EC 2.4.1.15). Genes: LH29_19630 (A0A0D8JAD6)
  D-glucose 6-phosphate + UDP-alpha-D-glucose = alpha,alpha-trehalose 6-phosphate + UDP + H(+) [RHEA:18889]
